Organism: Pontibacillus litoralis JSM 072002. Proteins placed by automatic annotation (unreviewed entries).

Sub-pathway: adenosylcobalamin from cob(II)yrinate a,c-diamide
Step 2 of 7: corrinoid adenosyltransferase (EC 2.5.1.17). Genes: N784_10200 (A0A0A5GA88)
  2 cob(II)yrinate a,c diamide + reduced [electron-transfer flavoprotein] + 2 ATP = 2 adenosylcob(III)yrinate a,c-diamide + 2 triphosphate + oxidized [electron-transfer flavoprotein] + 3 H(+) [RHEA:11528]
  2 cob(II)alamin + reduced [electron-transfer flavoprotein] + 2 ATP = 2 adenosylcob(III)alamin + 2 triphosphate + oxidized [electron-transfer flavoprotein] + 3 H(+) [RHEA:28671]

Pathway: adenosylcobalamin biosynthesis (cofactor biosynthesis) in Pontibacillus litoralis JSM 072002.
